Organism: Phytophthora rubi. Proteins placed by automatic annotation (unreviewed entries).

Sub-pathway: betaine aldehyde from choline (cytochrome c reductase route)
Step 1 of 1: choline dehydrogenase (EC 1.1.99.1). Genes: PR003_g29516 (A0A6A3HAT3)
  choline + A = betaine aldehyde + AH2 [RHEA:17433]

Pathway: betaine biosynthesis via choline pathway (amine and polyamine biosynthesis) in Phytophthora rubi.
